One subsystem of Path2Models BMID000000142702, a genome-scale metabolic model of Candidatus Mycoplasma haemominutum 'Birmingham 1': 1 reaction and 1 gene.
The model assigns no subsystems; reactions are grouped by the KEGG pathway of their KEGG reaction, so a group may be only a fragment of its pathway. Arrows are two-way because the pipeline did not curate directions.

reaction | equation | compartment | EC | gene rule | PMID
alpha-D-Glucose 6-phosphate ketol-isomerase | beta-D-fructofuranose 6-phosphate(2-) <=> alpha-D-glucose 6-phosphate(2-) | intracellular | 5.3.1.9 | MHM_00100 | -

Subsystem: Amino sugar and nucleotide sugar metabolism